Glycine biosynthesis in Companilactobacillus alimentarius DSM 20249

Class: Amino-acid biosynthesis. Proteins placed by automatic annotation (unreviewed entries).

Sub-pathway: glycine from L-serine
Step 1 of 1: glycine hydroxymethyltransferase (EC 2.1.2.1). Genes: glyA (LA20249_01315, A0A2K9HEW5)
  (6R)-5,10-methylene-5,6,7,8-tetrahydrofolate + glycine + H2O = (6S)-5,6,7,8-tetrahydrofolate + L-serine [RHEA:15481]
